Lacticaseibacillus paracasei subsp. paracasei NTU 101
=====================================================

Carbohydrate-active enzymes of this genome, by CAZy family (locus or protein name [GenBank protein]).
Taxonomy ID: 47714
Lineage: cellular organisms; Bacteria; Bacillati; Bacillota; Bacilli; Lactobacillales; Lactobacillaceae; Lacticaseibacillus; Lacticaseibacillus paracasei
Glycoside Hydrolases (GH) in 37 proteins; GlycosylTransferases (GT) in 33 proteins; Polysaccharide Lyases (PL) in 1 proteins; Carbohydrate Esterases (CE) in 3 proteins; Carbohydrate-Binding Modules (CBM) in 5 proteins

GH1 (5): CIL07_06950 [XFB32066.1]; CIL07_09445 [XFB29871.1]; CIL07_05670 [XFB31830.1]; CIL07_14760 (LacG) [XFB32210.1]; CIL07_03925 [XFB31520.1]
GH2 (1): CIL07_07350 (EbgA) [XFB29486.1]
GH3 (2): CIL07_14625 [XFB32237.1]; CIL07_12845 [XFB30485.1]
GH4 (1): CIL07_10645 [XFB30087.1]
GH13 (7): CIL07_04910 [XFB31694.1]; CIL07_07160 [XFB32148.1]; CIL07_14445 [XFB30757.1]; CIL07_14420 [XFB30752.1]; CIL07_10715 [XFB30101.1]; CIL07_12485 (TreC) [XFB30418.1]; CIL07_05285 [XFB31761.1]
GH20 (1): CIL07_07915 [XFB29588.1]
GH25 (3): CIL07_04700 [XFB31654.1]; CIL07_07225 [XFB29461.1]; CIL07_00405 [XFB30841.1]
GH25+CBM50 (1): CIL07_13980 [XFB30668.1]
GH29 (2): CIL07_10245 [XFB30012.1]; CIL07_04125 [XFB31555.1]
GH31 (1): CIL07_07170 [XFB32109.1]
GH32 (2): CIL07_07300 [XFB29476.1]; CIL07_05295 [XFB31763.1]
GH35 (1): CIL07_07890 [XFB29584.1]
GH36 (2): CIL07_00235 [XFB30810.1]; CIL07_05190 [XFB31744.1]
GH65 (1): CIL07_14430 [XFB30754.1]
GH73 (1): CIL07_00575 [XFB30873.1]
GH170 (1): CIL07_09825 [XFB29936.1]
GHnc (3): CIL07_09235 [XFB29831.1]; CIL07_07135 [XFB32103.1]; CIL07_09155 [XFB32162.1]
GT2 (11): CIL07_12880 [XFB30492.1]; CIL07_00545 [XFB30867.1]; CIL07_04720 [XFB31657.1]; CIL07_10690 [XFB30096.1]; CIL07_05040 [XFB31718.1]; CIL07_05030 [XFB31716.1]; CIL07_00490 [XFB30857.1]; CIL07_12670 [XFB30454.1]; CIL07_05020 [XFB31714.1]; CIL07_04740 [XFB31661.1]; CIL07_08090 [XFB29620.1]
GT4 (10): CIL07_08855 (Asp1) [XFB29762.1]; CIL07_09610 [XFB29900.1]; CIL07_13605 [XFB30603.1]; CIL07_13610 [XFB30604.1]; CIL07_00655 [XFB30889.1]; CIL07_04710 (fragment) [XFB31656.1]; CIL07_13985 [XFB30669.1]; CIL07_08860 [XFB29763.1]; CIL07_05025 [XFB31715.1]; CIL07_13990 [XFB30670.1]
GT5 (1): CIL07_04920 (GlgA) [XFB31696.1]
GT8 (2): CIL07_00220 [XFB30807.1]; CIL07_00225 [XFB30808.1]
GT28 (1): CIL07_01495 (MurG) [XFB31047.1]
GT35 (1): CIL07_04915 [XFB31695.1]
GT51 (3): CIL07_13365 [XFB30583.1]; CIL07_03670 [XFB31470.1]; CIL07_02485 [XFB31241.1]
GT111 (1): CIL07_05005 [XFB31711.1]
GT119 (2): CIL07_00940 [XFB30943.1]; CIL07_01695 [XFB31087.1]
GT125 (1): CIL07_05035 [XFB31717.1]
PL8 (1): CIL07_10635 [XFB30085.1]
CE4 (1): CIL07_04675 [XFB31649.1]
CE9 (2): CIL07_04065 (NagA) [XFB31545.1]; CIL07_07895 (NagA) [XFB29585.1]
CBM34+GH13 (1): CIL07_14425 [XFB30753.1]
CBM48+GH13 (1): CIL07_04935 (GlgB) [XFB31699.1]
CBM50 (2): CIL07_01955 [XFB31138.1]; CIL07_04535 [XFB31624.1]